Glyoxylate cycle in Geodermatophilus tzadiensis

Class: Carbohydrate metabolism. Proteins placed by automatic annotation (unreviewed entries).

Sub-pathway: (S)-malate from isocitrate
Step 2 of 2: malate synthase (EC 2.3.3.9). Genes: glcB (LY71_10741, A0A2T0TTG6)
  glyoxylate + acetyl-CoA + H2O = (S)-malate + CoA + H(+) [RHEA:18181]
